# Chromatin organisation > DNA methylation > RNA-directed DNA methylation (RdDM) pathway > siRNA-integrating factor (AGO)

Organism: Populus trichocarpa
Source: MapMan bin assignment (PLAZA 5.0)

Genes assigned to this bin (5):
- LOC7455965 (protein argonaute 16)
- LOC18094926 (protein argonaute 4)
- LOC7453743 (protein argonaute 4A)
- LOC7486850 (protein argonaute 4A)
- LOC7479625 (protein argonaute 4A)

Identifier: 12.5.1.13
Parent bin: Chromatin organisation > DNA methylation > RNA-directed DNA methylation (RdDM) pathway
